Organism: Oropetium thomaeum
Source: MapMan bin assignment (PLAZA 5.0)

Genes assigned to this bin (2):
- Ot_Chr2_gn32627
- Ot_Chr2_g10633

MapMan bin: Cell cycle organisation > DNA replication > elongation > DNA polymerase alpha complex > replication fork tethering component POLA2
Identifier: 13.2.3.1.2
Parent bin: Cell cycle organisation > DNA replication > elongation > DNA polymerase alpha complex
